Purine nucleoside salvage in Streptomyces klenkii

Class: Purine metabolism. Proteins placed by automatic annotation (unreviewed entries).

Member: purine-nucleoside phosphorylase (EC 2.4.2.1). Genes: D7231_19265 (A0A3B0BFS1)
  a purine D-ribonucleoside + phosphate = a purine nucleobase + alpha-D-ribose 1-phosphate [RHEA:19805]
Member: purine-nucleoside phosphorylase (EC 2.4.2.1). Genes: D7231_19940 (A0A3B0BBQ6)
  a purine 2'-deoxy-D-ribonucleoside + phosphate = a purine nucleobase + 2-deoxy-alpha-D-ribose 1-phosphate [RHEA:36431]
